Pyridoxal 5'-phosphate biosynthesis in Actinomyces radicidentis

Class: Cofactor biosynthesis. Proteins placed by automatic annotation (unreviewed entries).

Member: pyridoxal 5'-phosphate synthase (glutamine hydrolyzing) (EC 4.3.3.6). Genes: pdxS (AXF14_10145, A0A109W2Y9)
  aldehydo-D-ribose 5-phosphate + D-glyceraldehyde 3-phosphate + L-glutamine = pyridoxal 5'-phosphate + L-glutamate + phosphate + 3 H2O + H(+) [RHEA:31507]
Member: pyridoxal 5'-phosphate synthase (glutamine hydrolyzing) (EC 4.3.3.6); glutaminase (EC 3.5.1.2). Genes: pdxT (AXF14_10150, A0A0X8JH47)
  aldehydo-D-ribose 5-phosphate + D-glyceraldehyde 3-phosphate + L-glutamine = pyridoxal 5'-phosphate + L-glutamate + phosphate + 3 H2O + H(+) [RHEA:31507]
  L-glutamine + H2O = L-glutamate + NH4(+) [RHEA:15889]
